Fatty acid degradation - Ipomoea triloba (trilobed morning glory)
KEGG pathway itr00071
Organism: Ipomoea triloba (trilobed morning glory) (Eukaryotes > Plants > Eudicots > Morning-glory family)
Genes are placed on KEGG's reference pathway by orthology. The organism may not use every step.
Class: Metabolism > Lipid metabolism

beta-Oxidation (module M00087, complete in this genome):
1. Palmitoyl-CoA => trans-Hexadec-2-enoyl-CoA. Palmitoyl-CoA + FAD <=> trans-Hexadec-2-enoyl-CoA + FADH2 (R01279, EC 1.3.3.6, 1.3.8.7). Catalysed by acyl-CoA oxidase: 116007505, 116009892, 116010322, 116025138, 116025172, 116013420, 115998716, 116013746, 116027515, 116030062; acyl-CoA dehydrogenase: 115996726.
2. trans-Hexadec-2-enoyl-CoA <=> (S)-3-Hydroxyhexadecanoyl-CoA. (S)-3-Hydroxyhexadecanoyl-CoA <=> trans-Hexadec-2-enoyl-CoA + H2O (R04738, EC 4.2.1.17). Catalysed by enoyl-CoA hydratase: 116016336; enoyl-CoA hydratase/3-hydroxyacyl-CoA dehydrogenase: 116031040, 116006198, 116007123, 116007124, 115999262, 116016572.
3. (S)-3-Hydroxyhexadecanoyl-CoA <=> 3-Oxopalmitoyl-CoA. (S)-3-Hydroxyhexadecanoyl-CoA + NAD+ <=> 3-Oxopalmitoyl-CoA + NADH + H+ (R04737, EC 1.1.1.211, 1.1.1.35). Catalysed by enoyl-CoA hydratase/3-hydroxyacyl-CoA dehydrogenase: 116031040, 116006198, 116007123, 116007124, 115999262, 116016572.
4. 3-Oxopalmitoyl-CoA <=> Tetradecanoyl-CoA + Acetyl-CoA. Tetradecanoyl-CoA + Acetyl-CoA <=> CoA + 3-Oxopalmitoyl-CoA (R03991, EC 2.3.1.16). Catalysed by acetyl-CoA acyltransferase 1: 116016926, 116002500.
5. Tetradecanoyl-CoA => trans-Tetradec-2-enoyl-CoA. Tetradecanoyl-CoA + FAD <=> trans-Tetradec-2-enoyl-CoA + FADH2 (R03990, EC 1.3.3.6, 1.3.8.7). Catalysed by acyl-CoA oxidase: 116007505, 116009892, 116010322, 116025138, 116025172, 116013420, 115998716, 116013746, 116027515, 116030062; acyl-CoA dehydrogenase: 115996726.
6. trans-Tetradec-2-enoyl-CoA <=> (S)-3-Hydroxytetradecanoyl-CoA. (S)-3-Hydroxytetradecanoyl-CoA <=> trans-Tetradec-2-enoyl-CoA + H2O (R04740, EC 4.2.1.17). Catalysed by enoyl-CoA hydratase: 116016336; enoyl-CoA hydratase/3-hydroxyacyl-CoA dehydrogenase: 116031040, 116006198, 116007123, 116007124, 115999262, 116016572.
7. (S)-3-Hydroxytetradecanoyl-CoA <=> 3-Oxotetradecanoyl-CoA. (S)-3-Hydroxytetradecanoyl-CoA + NAD+ <=> 3-Oxotetradecanoyl-CoA + NADH (R04739, EC 1.1.1.211, 1.1.1.35). Catalysed by enoyl-CoA hydratase/3-hydroxyacyl-CoA dehydrogenase: 116031040, 116006198, 116007123, 116007124, 115999262, 116016572.
8. 3-Oxotetradecanoyl-CoA <=> Lauroyl-CoA + Acetyl-CoA. Lauroyl-CoA + Acetyl-CoA <=> CoA + 3-Oxotetradecanoyl-CoA (R03858, EC 2.3.1.16). Catalysed by acetyl-CoA acyltransferase 1: 116016926, 116002500.
9. Lauroyl-CoA => 2-trans-Dodecenoyl-CoA. Lauroyl-CoA + FAD <=> 2-trans-Dodecenoyl-CoA + FADH2 (R03857, EC 1.3.3.6, 1.3.8.7). Catalysed by acyl-CoA oxidase: 116007505, 116009892, 116010322, 116025138, 116025172, 116013420, 115998716, 116013746, 116027515, 116030062; acyl-CoA dehydrogenase: 115996726.
10. 2-trans-Dodecenoyl-CoA <=> (S)-3-Hydroxydodecanoyl-CoA. (S)-3-Hydroxydodecanoyl-CoA <=> 2-trans-Dodecenoyl-CoA + H2O (R04170, EC 4.2.1.17). Catalysed by enoyl-CoA hydratase: 116016336; enoyl-CoA hydratase/3-hydroxyacyl-CoA dehydrogenase: 116031040, 116006198, 116007123, 116007124, 115999262, 116016572.
11. (S)-3-Hydroxydodecanoyl-CoA <=> 3-Oxododecanoyl-CoA. (S)-3-Hydroxydodecanoyl-CoA + NAD+ <=> 3-Oxododecanoyl-CoA + NADH + H+ (R04741, EC 1.1.1.211, 1.1.1.35). Catalysed by enoyl-CoA hydratase/3-hydroxyacyl-CoA dehydrogenase: 116031040, 116006198, 116007123, 116007124, 115999262, 116016572.
12. 3-Oxododecanoyl-CoA <=> Decanoyl-CoA + Acetyl-CoA. Decanoyl-CoA + Acetyl-CoA <=> CoA + 3-Oxododecanoyl-CoA (R04742, EC 2.3.1.16). Catalysed by acetyl-CoA acyltransferase 1: 116016926, 116002500.
13. Decanoyl-CoA => trans-Dec-2-enoyl-CoA. Decanoyl-CoA + FAD <=> trans-Dec-2-enoyl-CoA + FADH2 (R04754, EC 1.3.3.6, 1.3.8.7). Catalysed by acyl-CoA oxidase: 116007505, 116009892, 116010322, 116025138, 116025172, 116013420, 115998716, 116013746, 116027515, 116030062; acyl-CoA dehydrogenase: 115996726.
14. trans-Dec-2-enoyl-CoA <=> (S)-Hydroxydecanoyl-CoA. (S)-Hydroxydecanoyl-CoA <=> trans-Dec-2-enoyl-CoA + H2O (R04744, EC 4.2.1.17). Catalysed by enoyl-CoA hydratase: 116016336; enoyl-CoA hydratase/3-hydroxyacyl-CoA dehydrogenase: 116031040, 116006198, 116007123, 116007124, 115999262, 116016572.
15. (S)-Hydroxydecanoyl-CoA <=> 3-Oxodecanoyl-CoA. (S)-Hydroxydecanoyl-CoA + NAD+ <=> 3-Oxodecanoyl-CoA + NADH + H+ (R04743, EC 1.1.1.211, 1.1.1.35). Catalysed by enoyl-CoA hydratase/3-hydroxyacyl-CoA dehydrogenase: 116031040, 116006198, 116007123, 116007124, 115999262, 116016572.
16. 3-Oxodecanoyl-CoA <=> Octanoyl-CoA + Acetyl-CoA. Octanoyl-CoA + Acetyl-CoA <=> CoA + 3-Oxodecanoyl-CoA (R03778, EC 2.3.1.16). Catalysed by acetyl-CoA acyltransferase 1: 116016926, 116002500.
17. Octanoyl-CoA => trans-Oct-2-enoyl-CoA. Octanoyl-CoA + FAD <=> trans-Oct-2-enoyl-CoA + FADH2 (R03777, EC 1.3.3.6, 1.3.8.7). Catalysed by acyl-CoA oxidase: 116007505, 116009892, 116010322, 116025138, 116025172, 116013420, 115998716, 116013746, 116027515, 116030062; acyl-CoA dehydrogenase: 115996726.
18. trans-Oct-2-enoyl-CoA <=> (S)-3-Hydroxyoctanoyl-CoA. (S)-3-Hydroxyoctanoyl-CoA <=> trans-Oct-2-enoyl-CoA + H2O (R04746, EC 4.2.1.17). Catalysed by enoyl-CoA hydratase: 116016336; enoyl-CoA hydratase/3-hydroxyacyl-CoA dehydrogenase: 116031040, 116006198, 116007123, 116007124, 115999262, 116016572.
19. (S)-3-Hydroxyoctanoyl-CoA <=> 3-Oxooctanoyl-CoA. (S)-3-Hydroxyoctanoyl-CoA + NAD+ <=> 3-Oxooctanoyl-CoA + NADH + H+ (R04745, EC 1.1.1.211, 1.1.1.35). Catalysed by enoyl-CoA hydratase/3-hydroxyacyl-CoA dehydrogenase: 116031040, 116006198, 116007123, 116007124, 115999262, 116016572.
20. 3-Oxooctanoyl-CoA <=> Hexanoyl-CoA + Acetyl-CoA. Hexanoyl-CoA + Acetyl-CoA <=> CoA + 3-Oxooctanoyl-CoA (R04747, EC 2.3.1.16). Catalysed by acetyl-CoA acyltransferase 1: 116016926, 116002500.
21. Hexanoyl-CoA => trans-Hex-2-enoyl-CoA. Hexanoyl-CoA + FAD <=> trans-Hex-2-enoyl-CoA + FADH2 (R04751, EC 1.3.3.6, 1.3.8.7). Catalysed by acyl-CoA oxidase: 116007505, 116009892, 116010322, 116025138, 116025172, 116013420, 115998716, 116013746, 116027515, 116030062; acyl-CoA dehydrogenase: 115996726.
22. trans-Hex-2-enoyl-CoA <=> (S)-Hydroxyhexanoyl-CoA. (S)-Hydroxyhexanoyl-CoA <=> trans-Hex-2-enoyl-CoA + H2O (R04749, EC 4.2.1.17). Catalysed by enoyl-CoA hydratase: 116016336; enoyl-CoA hydratase/3-hydroxyacyl-CoA dehydrogenase: 116031040, 116006198, 116007123, 116007124, 115999262, 116016572.
23. (S)-Hydroxyhexanoyl-CoA <=> 3-Oxohexanoyl-CoA. (S)-Hydroxyhexanoyl-CoA + NAD+ <=> 3-Oxohexanoyl-CoA + NADH + H+ (R04748, EC 1.1.1.211, 1.1.1.35). Catalysed by enoyl-CoA hydratase/3-hydroxyacyl-CoA dehydrogenase: 116031040, 116006198, 116007123, 116007124, 115999262, 116016572.
24. 3-Oxohexanoyl-CoA <=> Butanoyl-CoA + Acetyl-CoA. Acetyl-CoA + Butanoyl-CoA <=> CoA + 3-Oxohexanoyl-CoA (R01177, EC 2.3.1.16, 2.3.1.9). Catalysed by acetyl-CoA C-acetyltransferase: 116030936, 116006403, 115996356; acetyl-CoA acyltransferase 1: 116016926, 116002500.
25. Butanoyl-CoA => Crotonoyl-CoA. Butanoyl-CoA + FAD <=> FADH2 + Crotonoyl-CoA (R01175, EC 1.3.3.6, 1.3.8.7). Catalysed by acyl-CoA oxidase: 116007505, 116009892, 116010322, 116025138, 116025172, 116013420, 115998716, 116013746, 116027515, 116030062; acyl-CoA dehydrogenase: 115996726.
26. Crotonoyl-CoA <=> (S)-3-Hydroxybutanoyl-CoA. (S)-3-Hydroxybutanoyl-CoA <=> Crotonoyl-CoA + H2O (R03026, EC 4.2.1.17). Catalysed by enoyl-CoA hydratase: 116016336; enoyl-CoA hydratase/3-hydroxyacyl-CoA dehydrogenase: 116031040, 116006198, 116007123, 116007124, 115999262, 116016572.
27. (S)-3-Hydroxybutanoyl-CoA <=> Acetoacetyl-CoA. (S)-3-Hydroxybutanoyl-CoA + NAD+ <=> Acetoacetyl-CoA + NADH + H+ (R01975, EC 1.1.1.35). Catalysed by enoyl-CoA hydratase/3-hydroxyacyl-CoA dehydrogenase: 116031040, 116006198, 116007123, 116007124, 115999262, 116016572.
28. Acetoacetyl-CoA <=> Acetyl-CoA. 2 Acetyl-CoA <=> CoA + Acetoacetyl-CoA (R00238, EC 2.3.1.16, 2.3.1.9). Catalysed by acetyl-CoA C-acetyltransferase: 116030936, 116006403, 115996356; acetyl-CoA acyltransferase 1: 116016926, 116002500.

Further reactions:
- Hexadecanoic acid <=> Palmitoyl-CoA. ATP + Hexadecanoic acid + CoA <=> AMP + Palmitoyl-CoA + Diphosphate (R01280, EC 6.2.1.3). Catalysed by long-chain-fatty-acid---CoA ligase: 116001933, 116016870, 116017452, 116017461, 116017803, 116032437, 116019802, 116032840, 116007172, 116011167, 116025648, 116027449, 116029347.
- cis,cis-3,6-Dodecadienoyl-CoA <=> trans,cis-Lauro-2,6-dienoyl-CoA (R04756, EC 5.3.3.8). Catalysed by Delta3-Delta2-enoyl-CoA isomerase: 116019667, 116020703, 116020831, 115996158, 116025887.
- Primary alcohol <=> Aldehyde. Primary alcohol + NAD+ <=> Aldehyde + NADH + H+ (R00623, EC 1.1.1.1). Catalysed by alcohol dehydrogenase: 116033576, 116008544, 115998035; S-(hydroxymethyl)glutathione dehydrogenase / alcohol dehydrogenase: 116030175, 116004231, 116019087, 116020903, 116006505, 116006899, 116006900, 116007644, 116007645, 116007910; alcohol dehydrogenase class-P: 116024146, 116024168, 116024173, 116024176, 116016488, 116033576, 116008544, 115998035.
- Aldehyde <=> Fatty acid. Aldehyde + NAD+ + H2O <=> Fatty acid + NADH + H+ (R00631, EC 1.2.1.3). Catalysed by aldehyde dehydrogenase (NAD+): 116022580, 116010362, 116011026, 116025391, 115998339, 116000350, 116015126; aldehyde dehydrogenase family 7 member A1: 116010431, 115996535.
- Fatty acid => omega-Hydroxy fatty acid. Fatty acid + Oxygen + [Reduced NADPH---hemoprotein reductase] <=> omega-Hydroxy fatty acid + [Oxidized NADPH---hemoprotein reductase] + H2O (R01348, EC 1.14.14.80). Catalysed by long-chain fatty acid omega-monooxygenase: 116015551; long-chain fatty acid omega-monooxygenase: 116026175.

Modules complete in this genome:
- beta-Oxidation, acyl-CoA synthesis (M00086)
- beta-Oxidation (M00087)
